Phenylalanine, tyrosine and tryptophan biosynthesis in Brettanomyces bruxellensis
Subsystem of ecModel (Yeast-Species-GEMs, ec_Dekkera_bruxellensis_GEM), a genome-scale metabolic model of Brettanomyces bruxellensis. It holds 42 reactions and 19 genes.

1. 2-deoxy-D-arabino-heptulosonate 7-phosphate synthetase (r_0020), EC 2.5.1.54
   D-erythrose 4-phosphate + H2O + phosphoenolpyruvate → 7-phospho-2-dehydro-3-deoxy-D-arabino-heptonic acid + phosphate  (mitochondrion)
   Genes: Dekkera_bruxellensis@Seq_293 or Dekkera_bruxellensis@Seq_556

2. 3-deoxy-D-arabino-heptulosonate 7-phosphate synthetase (r_0042), EC 2.5.1.54
   D-erythrose 4-phosphate + H2O + phosphoenolpyruvate → 7-phospho-2-dehydro-3-deoxy-D-arabino-heptonic acid + phosphate  (cytoplasm)
   Genes: Dekkera_bruxellensis@Seq_556 or Dekkera_bruxellensis@Seq_293

3. 3-dehydroquinate synthase (No1) (r_0040No1)
   7-phospho-2-dehydro-3-deoxy-D-arabino-heptonic acid + 1.1111e-08 prot_A0A3F2Y6Q2 → 3-dehydroquinate + phosphate  (cytoplasm)
   Genes: A0A3F2Y6Q2_DEKBR

4. 3-dehydroquinate dehydratase (No1) (r_0039No1)
   3-dehydroquinate + 8.9606e-07 prot_A0A3F2Y6Q2 → 3-dehydroshikimate + H2O  (cytoplasm)
   Genes: A0A3F2Y6Q2_DEKBR

5. shikimate dehydrogenase (No1) (r_0996No1)
   3-dehydroshikimate + H+ + NADPH + 8.4431e-07 prot_A0A3F2Y6Q2 → NADP(+) + shikimate  (cytoplasm)
   Genes: A0A3F2Y6Q2_DEKBR

6. prephenate dehydrogenase (NADP) (No1) (r_0939No1)
   NADP(+) + prephenate + 1.0562e-05 prot_A0A3F2Y9H9 → 3-(4-hydroxyphenyl)pyruvate + carbon dioxide + NADPH  (cytoplasm)
   Genes: A0A3F2Y9H9_DEKBR

7. tyrosine transaminase (r_1063), EC 2.6.1.39, 2.6.1.57
   3-(4-hydroxyphenyl)pyruvate + L-glutamate → 2-oxoglutarate + L-tyrosine  (cytoplasm)
   Genes: Dekkera_bruxellensis@Seq_4663

8. phenylalanine transaminase (r_0851), EC 2.6.1.39, 2.6.1.57
   2-oxoglutarate + L-phenylalanine → keto-phenylpyruvate + L-glutamate  (cytoplasm)
   Genes: Dekkera_bruxellensis@Seq_4663

9. tryptophan transaminase (r_2118), EC 2.6.1.57, 2.6.1.7
   keto-phenylpyruvate + L-tryptophan → indole-3-pyruvate + L-phenylalanine  (cytoplasm)
   Genes: A0A3F2YA20_DEKBR

10. phenylalanine transaminase (r_2117), EC 2.6.1.57, 2.6.1.7
   L-phenylalanine + pyruvate → keto-phenylpyruvate + L-alanine  (cytoplasm)
   Genes: A0A3F2YA20_DEKBR

11. phenylalanine transaminase (reversible) (r_0851_REV), EC 2.6.1.39, 2.6.1.57
   keto-phenylpyruvate + L-glutamate → 2-oxoglutarate + L-phenylalanine  (cytoplasm)
   Genes: Dekkera_bruxellensis@Seq_4663

12. tryptophan transaminase (r_1056), EC 2.6.1.39, 2.6.1.57
   2-oxoglutarate + L-tryptophan → indole-3-pyruvate + L-glutamate  (cytoplasm)
   Genes: Dekkera_bruxellensis@Seq_4663

13. 2-aminoadipate transaminase (r_0018), EC 2.6.1.39, 2.6.1.57, 2.6.1.7
   2-oxoadipic acid + L-glutamate → 2-oxoglutarate + L-2-aminoadipate  (cytoplasm)
   Genes: A0A3F2Y4N4_DEKBR or Dekkera_bruxellensis@Seq_4663 or A0A3F2YAC1_DEKBR

14. 2-aminoadipate transaminase (reversible) (r_0018_REV), EC 2.6.1.39, 2.6.1.57, 2.6.1.7
   2-oxoglutarate + L-2-aminoadipate → 2-oxoadipic acid + L-glutamate  (cytoplasm)
   Genes: A0A3F2Y4N4_DEKBR or Dekkera_bruxellensis@Seq_4663 or A0A3F2YAC1_DEKBR

15. histidinol-phosphate transaminase (r_0538), EC 2.6.1.9
   3-(imidazol-4-yl)-2-oxopropyl dihydrogen phosphate + L-glutamate → 2-oxoglutarate + L-histidinol phosphate  (cytoplasm)
   Genes: A0A3F2Y658_DEKBR

16. tyrosine transaminase (reversible) (r_1063_REV), EC 2.6.1.39, 2.6.1.57
   2-oxoglutarate + L-tyrosine → 3-(4-hydroxyphenyl)pyruvate + L-glutamate  (cytoplasm)
   Genes: Dekkera_bruxellensis@Seq_4663

17. tyrosine transaminase (r_2119), EC 2.6.1.57, 2.6.1.7
   3-(4-hydroxyphenyl)pyruvate + L-alanine → L-tyrosine + pyruvate  (cytoplasm)
   Genes: A0A3F2YA20_DEKBR

18. tyrosine transaminase (reversible) (r_2119_REV), EC 2.6.1.57, 2.6.1.7
   L-tyrosine + pyruvate → 3-(4-hydroxyphenyl)pyruvate + L-alanine  (cytoplasm)
   Genes: A0A3F2YA20_DEKBR

19. phenylalanine transaminase (reversible) (r_2117_REV), EC 2.6.1.57, 2.6.1.7
   keto-phenylpyruvate + L-alanine → L-phenylalanine + pyruvate  (cytoplasm)
   Genes: A0A3F2YA20_DEKBR

20. aspartate transaminase (reversible) (arm) (arm_r_0216_REV)
   L-glutamate + oxaloacetate → pmet_r_0216_REV  (cytoplasm)
   Genes: A0A3F2Y338_DEKBR or A0A3F2XY64_DEKBR

21. aspartate transaminase (reversible) (No1) (r_0216_REVNo1)
   4.1459e-07 prot_A0A3F2Y338 + pmet_r_0216_REV → 2-oxoglutarate + L-aspartate  (cytoplasm)
   Genes: A0A3F2Y338_DEKBR

22. aspartate transaminase (arm) (arm_r_0216)
   2-oxoglutarate + L-aspartate → pmet_r_0216  (cytoplasm)
   Genes: A0A3F2Y338_DEKBR or A0A3F2XY64_DEKBR

23. aspartate transaminase (No1) (r_0216No1)
   pmet_r_0216 + 5.2411e-07 prot_A0A3F2Y338 → L-glutamate + oxaloacetate  (cytoplasm)
   Genes: A0A3F2Y338_DEKBR

24. aspartate transaminase (No2) (r_0216No2)
   pmet_r_0216 + 5.2411e-07 prot_A0A3F2XY64 → L-glutamate + oxaloacetate  (cytoplasm)
   Genes: A0A3F2XY64_DEKBR

25. L-erythro-4-hydroxyglutamate:2-oxoglutarate aminotransferase (No1) (r_0681No1)
   2-oxoglutarate + erythro-4-hydroxy-L-glutamic acid + 8.6266e-07 prot_A0A3F2Y338 → 4-hydroxy-2-oxoglutarate + L-glutamate  (cytoplasm)
   Genes: A0A3F2Y338_DEKBR

26. aspartate transaminase (reversible) (No2) (r_0216_REVNo2)
   4.1459e-07 prot_A0A3F2XY64 + pmet_r_0216_REV → 2-oxoglutarate + L-aspartate  (cytoplasm)
   Genes: A0A3F2XY64_DEKBR

27. shikimate kinase (No1) (r_0997No1)
   ATP + shikimate + 6.4901e-07 prot_A0A3F2Y6Q2 → 3-phosphoshikimic acid + ADP + H+  (cytoplasm)
   Genes: A0A3F2Y6Q2_DEKBR

28. 3-phosphoshikimate 1-carboxyvinyltransferase (No1) (r_0065No1)
   3-phosphoshikimic acid + phosphoenolpyruvate + 2.7778e-06 prot_A0A3F2Y6Q2 → 5-O-(1-carboxyvinyl)-3-phosphoshikimic acid + phosphate  (cytoplasm)
   Genes: A0A3F2Y6Q2_DEKBR

29. chorismate synthase (No1) (r_0279No1)
   5-O-(1-carboxyvinyl)-3-phosphoshikimic acid + 0.00031928 prot_A0A3F2Y3K8 → chorismate + phosphate  (cytoplasm)
   Genes: A0A3F2Y3K8_DEKBR

30. anthranilate synthase (r_0203), EC 4.1.3.27
   chorismate + L-glutamine → anthranilate + H+ + L-glutamate + pyruvate  (cytoplasm)
   Genes: A0A3F2Y683_DEKBR and Dekkera_bruxellensis@Seq_3300

31. anthranilate phosphoribosyltransferase (r_0202), EC 2.4.2.18
   anthranilate + PRPP → diphosphate + N-(5-phospho-beta-D-ribosyl)anthranilate  (cytoplasm)
   Genes: A0A3F2XXH8_DEKBR

32. phosphoribosylanthranilate isomerase (r_0913), EC 5.3.1.24
   N-(5-phospho-beta-D-ribosyl)anthranilate → 1-(2-carboxyphenylamino)-1-deoxy-D-ribulose 5-phosphate  (cytoplasm)
   Genes: A0A3F2Y3E4_DEKBR

33. indole-3-glycerol-phosphate synthase (r_0566), EC 4.1.1.48, 4.1.3.27
   1-(2-carboxyphenylamino)-1-deoxy-D-ribulose 5-phosphate + H+ → 1-C-(indol-3-yl)glycerol 3-phosphate + carbon dioxide + H2O  (cytoplasm)
   Genes: Dekkera_bruxellensis@Seq_3300

34. tryptophan synthase (indoleglycerol phosphate) (No1) (r_1055No1)
   1-C-(indol-3-yl)glycerol 3-phosphate + L-serine + 5.7618e-06 prot_A0A3F2Y3U7 → glyceraldehyde 3-phosphate + H2O + L-tryptophan  (cytoplasm)
   Genes: A0A3F2Y3U7_DEKBR

35. chorismate mutase (No1) (r_0278No1)
   chorismate + 7.5896e-10 prot_A0A3F2Y2D7 → prephenate  (cytoplasm)
   Genes: A0A3F2Y2D7_DEKBR

36. prephenate dehydratase (r_0938), EC 4.2.1.51
   H+ + prephenate → carbon dioxide + H2O + keto-phenylpyruvate  (cytoplasm)
   Genes: A0A3F2XZR5_DEKBR

37. aspartate transaminase (No1) (r_0217No1)
   L-glutamate [mitochondrion] + oxaloacetate [mitochondrion] + 4.1459e-07 prot_A0A3F2XY64 [cytoplasm] → 2-oxoglutarate [mitochondrion] + L-aspartate [mitochondrion]
   Genes: A0A3F2XY64_DEKBR

38. L-erythro-4-hydroxyglutamate:2-oxoglutarate aminotransferase (No1) (r_0682No1)
   2-oxoglutarate [mitochondrion] + erythro-4-hydroxy-L-glutamic acid [mitochondrion] + 8.6266e-07 prot_A0A3F2XY64 [cytoplasm] → 4-hydroxy-2-oxoglutarate [mitochondrion] + L-glutamate [mitochondrion]
   Genes: A0A3F2XY64_DEKBR

39. aspartate transaminase (No1) (r_0218No1)
   2-oxoglutarate [peroxisome] + L-aspartate [peroxisome] + 5.2411e-07 prot_A0A3F2Y338 [cytoplasm] → L-glutamate [peroxisome] + oxaloacetate [peroxisome]
   Genes: A0A3F2Y338_DEKBR

40. tyrosine transaminase (No1) (r_1065No1)
   3-(4-hydroxyphenyl)pyruvate [peroxisome] + L-glutamate [peroxisome] + 4.1459e-07 prot_A0A3F2Y338 [cytoplasm] → 2-oxoglutarate [peroxisome] + L-tyrosine [peroxisome]
   Genes: A0A3F2Y338_DEKBR

41. L-erythro-4-hydroxyglutamate:2-oxoglutarate aminotransferase (No1) (r_0683No1)
   2-oxoglutarate [peroxisome] + erythro-4-hydroxy-L-glutamic acid [peroxisome] + 8.6266e-07 prot_A0A3F2Y338 [cytoplasm] → 4-hydroxy-2-oxoglutarate [peroxisome] + L-glutamate [peroxisome]
   Genes: A0A3F2Y338_DEKBR

42. aspartate transaminase (reversible) (No1) (r_0218_REVNo1)
   L-glutamate [peroxisome] + oxaloacetate [peroxisome] + 4.1459e-07 prot_A0A3F2Y338 [cytoplasm] → 2-oxoglutarate [peroxisome] + L-aspartate [peroxisome]
   Genes: A0A3F2Y338_DEKBR

Genes: A0A3F2Y4N4_DEKBR, Dekkera_bruxellensis@Seq_4663, A0A3F2YAC1_DEKBR, Dekkera_bruxellensis@Seq_293, Dekkera_bruxellensis@Seq_556, A0A3F2XXH8_DEKBR, A0A3F2Y683_DEKBR, Dekkera_bruxellensis@Seq_3300, A0A3F2Y658_DEKBR, A0A3F2Y3E4_DEKBR, A0A3F2XZR5_DEKBR, A0A3F2YA20_DEKBR, A0A3F2Y6Q2_DEKBR, A0A3F2Y338_DEKBR, A0A3F2XY64_DEKBR, A0A3F2Y2D7_DEKBR, A0A3F2Y3K8_DEKBR, A0A3F2Y9H9_DEKBR, A0A3F2Y3U7_DEKBR